Organism: Galdieria sulphuraria
Source: MapMan bin assignment (Mercator4 X4, Ensembl Plants 39)

Genes assigned to this bin (1):
- Gasu_28650 (molecular chaperone HscB)

MapMan bin: Coenzyme metabolism > iron-sulfur cluster assembly machineries > mitochondrial ISC system > transfer phase > HSCB chaperone component
Identifier: 7.11.2.2.6
Parent bin: Coenzyme metabolism > iron-sulfur cluster assembly machineries > mitochondrial ISC system > transfer phase
